Pathway: Taurine and hypotaurine metabolism - Serratia sp. AS12
KEGG pathway srs00430
Organism: Serratia sp. AS12 (Prokaryotes > Bacteria > Enterobacteria > Serratia)
The steps and any description are KEGG's general ones. This genome's genes are matched to them by orthology.
Class: Metabolism > Metabolism of other amino acids

Phosphate acetyltransferase-acetate kinase pathway, acetyl-CoA => acetate (module M00579, complete in this genome)
Step 1: Acetyl-CoA <=> Acetyl phosphate. Acetyl-CoA + Orthophosphate <=> CoA + Acetyl phosphate (R00230, EC 2.3.1.8). Catalysed by phosphate acetyltransferase: SerAS12_3516.
Step 2: Acetyl phosphate <=> Acetate. ATP + Acetate <=> ADP + Acetyl phosphate (R00315, EC 2.7.2.1). Catalysed by acetate kinase: SerAS12_3515.

Further reactions
* Taurine => 5-L-Glutamyl-taurine. (5-L-Glutamyl)-peptide + Taurine <=> Peptide + 5-L-Glutamyl-taurine (R01687, EC 2.3.2.2). Catalysed by gamma-glutamyltranspeptidase / glutathione hydrolase: SerAS12_0975.
* Taurine => Aminoacetaldehyde + Sulfite. Taurine + 2-Oxoglutarate + Oxygen <=> Sulfite + Aminoacetaldehyde + Succinate + CO2 (R05320, EC 1.14.11.17). Catalysed by taurine dioxygenase: SerAS12_4663.

Compounds on the reference map, across all species
Pyruvate; Acetyl-CoA; L-Glutamate; 2-Oxoglutarate; Acetate; L-Alanine; Acetaldehyde; Sulfite; L-Cysteine; Acetyl phosphate; Taurine; L-Cysteate; Hypotaurine; Sulfoacetaldehyde; 3-Sulfino-L-alanine; Cysteamine; Taurocyamine; N-Phosphotaurocyamine; Taurocholate; 2-Hydroxyethanesulfonate; 5-L-Glutamyl-taurine; Aminoacetaldehyde; Sulfoacetate; Sulfoacetyl-CoA

Modules complete in this genome
* Phosphate acetyltransferase-acetate kinase pathway, acetyl-CoA => acetate (M00579)

Related pathways
* Cysteine and methionine metabolism; Cyanoamino acid metabolism; Glutathione metabolism; Pyruvate metabolism; Sulfur metabolism
